Pantothenate and CoA biosynthesis - Lucilia cuprina (Australian sheep blowfly)
KEGG pathway lcq00770
Organism: Lucilia cuprina (Australian sheep blowfly) (Eukaryotes > Animals > Insects > Diptera)
Projected from a reference pathway through KEGG orthologs, so not all of it need apply to this organism.
Only part of this genome's gene assignments is listed here.
Class: Metabolism > Metabolism of cofactors and vitamins

Coenzyme A biosynthesis, pantothenate => CoA (module M00120, complete in this genome):
1) Pantothenate => D-4'-Phosphopantothenate. ATP + Pantothenate <=> ADP + D-4'-Phosphopantothenate (R03018, EC 2.7.1.33). Catalysed by type II pantothenate kinase: 111685296, fbl (111687383).
2) D-4'-Phosphopantothenate => (R)-4'-Phosphopantothenoyl-L-cysteine. ATP + D-4'-Phosphopantothenate + L-Cysteine <=> AMP + Diphosphate + (R)-4'-Phosphopantothenoyl-L-cysteine (R04230, EC 6.3.2.51). Catalysed by phosphopantothenate---cysteine ligase (ATP): Ppcs (111677515).
3) (R)-4'-Phosphopantothenoyl-L-cysteine => Pantetheine 4'-phosphate. (R)-4'-Phosphopantothenoyl-L-cysteine <=> Pantetheine 4'-phosphate + CO2 (R03269, EC 4.1.1.36). Catalysed by phosphopantothenoylcysteine decarboxylase: 111687335.
4) Pantetheine 4'-phosphate <=> Dephospho-CoA. ATP + Pantetheine 4'-phosphate <=> Diphosphate + Dephospho-CoA (R03035, EC 2.7.7.3). Catalysed by phosphopantetheine adenylyltransferase / dephospho-CoA kinase: Ppat-Dpck (111682123).
5) Dephospho-CoA => CoA. ATP + Dephospho-CoA <=> ADP + CoA (R00130, EC 2.7.1.24). Catalysed by dephospho-CoA kinase: Dpck (111680271); phosphopantetheine adenylyltransferase / dephospho-CoA kinase: Ppat-Dpck.

Pyrimidine degradation, uracil => beta-alanine, thymine => 3-aminoisobutanoate (module M00046, complete in this genome):
1) Uracil <=> 5,6-Dihydrouracil. 5,6-Dihydrouracil + NADP+ <=> Uracil + NADPH + H+ (R00978, EC 1.3.1.2). Catalysed by dihydropyrimidine dehydrogenase (NADP+): su(r) (111674770).
2) 5,6-Dihydrouracil => 3-Ureidopropionate. 5,6-Dihydrouracil + H2O <=> 3-Ureidopropionate (R02269, EC 3.5.2.2). Catalysed by dihydropyrimidinase: 111682893, 111682894.
3) 3-Ureidopropionate => beta-Alanine. 3-Ureidopropionate + H2O <=> beta-Alanine + CO2 + Ammonia (R00905, EC 3.5.1.6). Catalysed by beta-ureidopropionase: 111680819.
4) New starting compound: Thymine => (R)-5,6-Dihydrothymine. (R)-5,6-Dihydrothymine + NADP+ <=> Thymine + NADPH + H+ (R01415, EC 1.3.1.2). Catalysed by dihydropyrimidine dehydrogenase (NADP+): su(r).
5) (R)-5,6-Dihydrothymine => (R)-3-Ureidoisobutyrate. (R)-5,6-Dihydrothymine + H2O <=> (R)-3-Ureidoisobutyrate (R03055, EC 3.5.2.2). Catalysed by dihydropyrimidinase: 111682893, 111682894.
6) (R)-3-Ureidoisobutyrate => (R)-3-Amino-2-methylpropanoate. (R)-3-Ureidoisobutyrate + H2O <=> (R)-3-Amino-2-methylpropanoate + CO2 + Ammonia (R04666, EC 3.5.1.6). Catalysed by beta-ureidopropionase: 111680819.

Further reactions:
* L-Valine <=> 3-Methyl-2-oxobutanoic acid. L-Valine + 2-Oxoglutarate <=> 3-Methyl-2-oxobutanoic acid + L-Glutamate (R01214, EC 2.6.1.42). Catalysed by branched-chain amino acid aminotransferase: Bcat (111685262).
* L-Aspartate => beta-Alanine. L-Aspartate <=> beta-Alanine + CO2 (R00489, EC 4.1.1.11). Catalysed by sulfinoalanine decarboxylase / aspartate 1-decarboxylase: 111677891, black (111683412).
* 3-Aminopropanal => beta-Alanine. 3-Aminopropanal + NAD+ + H2O <=> beta-Alanine + NADH + H+ (R00904, EC 1.2.1.3). Catalysed by aldehyde dehydrogenase (NAD+): Aldh (111678314), 111690156.
* CoA + Apo-[acyl-carrier protein] => Acyl-carrier protein + Adenosine 3',5'-bisphosphate. CoA + Apo-[acyl-carrier protein] <=> Adenosine 3',5'-bisphosphate + Acyl-carrier protein (R01625, EC 2.7.8.-). Catalysed by 4'-phosphopantetheinyl transferase: 111681092.
* Pantetheine => Pantetheine 4'-phosphate. ATP + Pantetheine <=> ADP + Pantetheine 4'-phosphate (R02971, EC 2.7.1.33). Catalysed by type II pantothenate kinase: 111685296, fbl.
* N-((R)-Pantothenoyl)-L-cysteine => (R)-4'-Phosphopantothenoyl-L-cysteine. ATP + N-((R)-Pantothenoyl)-L-cysteine <=> ADP + (R)-4'-Phosphopantothenoyl-L-cysteine (R04391, EC 2.7.1.33). Catalysed by type II pantothenate kinase: 111685296, fbl.

Modules complete in this genome:
* Pyrimidine degradation, uracil => beta-alanine, thymine => 3-aminoisobutanoate (M00046)
* Coenzyme A biosynthesis, pantothenate => CoA (M00120)
